Organism: Natranaeroarchaeum sulfidigenes. Proteins placed by automatic annotation (unreviewed entries).

Sub-pathway: L-leucine from 3-methyl-2-oxobutanoate
Step 2 of 4: 3-isopropylmalate dehydratase (EC 4.2.1.33). Genes: leuC (AArcS_0835, A0A897MSX8)
  (2R,3S)-3-isopropylmalate = (2S)-2-isopropylmalate [RHEA:32287]
Step 4 of 4: branched-chain-amino-acid transaminase (EC 2.6.1.42). Genes: ilvE (AArcS_0771, A0A897MUT2)
  L-leucine + 2-oxoglutarate = 4-methyl-2-oxopentanoate + L-glutamate [RHEA:18321]
  L-valine + 2-oxoglutarate = 3-methyl-2-oxobutanoate + L-glutamate [RHEA:24813]
  L-isoleucine + 2-oxoglutarate = (S)-3-methyl-2-oxopentanoate + L-glutamate [RHEA:24801]

Pathway: L-leucine biosynthesis (amino-acid biosynthesis) in Natranaeroarchaeum sulfidigenes.
